Organism: Ictidomys tridecemlineatus
Source: Rat Genome Database Pathway Ontology annotations
Evidence codes: ISO sequence orthology

Genes annotated directly: ISO from SMPDB (14):
- Abat (4-aminobutyrate aminotransferase)
- Adsl (adenylosuccinate lyase)
- Adss1 (adenylosuccinate synthase 1)
- Asl (argininosuccinate lyase)
- Asns (asparagine synthetase (glutamine-hydrolyzing))
- Aspa (aspartoacylase)
- Asrgl1 (asparaginase and isoaspartyl peptidase 1)
- Ass1 (argininosuccinate synthase 1)
- Cad (carbamoyl-phosphate synthetase 2, aspartate transcarbamylase, and dihydroorotase)
- Dars1 (aspartyl-tRNA synthetase 1)
- Ddo (D-aspartate oxidase)
- Gad1 (glutamate decarboxylase 1)
- Il4i1 (interleukin 4 induced 1)
- Nars1 (asparaginyl-tRNA synthetase 1)

Pathway: Canavan disease pathway
A rare autosomal recessive condition characterized by degeneration of the nervous system due to white matter vacuolization and demeylination. It results from defects in ASPA, aspartoacylase gene involved in several amino acid metabolic pathways.
Identifier: PW:0001417
Synonyms: Canavan-Van Bogaert-Bertrand disease pathway
Parent terms: is a neurodegenerative pathway; is a inborn error of brain metabolic pathway
